Pathway: Exopolysaccharide biosynthesis - Prodigiosinella confusarubida ATCC 39006
KEGG pathway sera00543
Organism: Prodigiosinella confusarubida ATCC 39006 (Prokaryotes > Bacteria > Enterobacteria > Prodigiosinella)
Genes are placed on KEGG's reference pathway by orthology. The organism may not use every step.
Class: Metabolism > Glycan biosynthesis and metabolism

## Genes
* Ser39006_009875: undecaprenyl-phosphate glucose phosphotransferase [K03606; EC 2.7.8.31]
* Ser39006_009860: colanic acid biosynthesis glycosyltransferase WcaI [K03208]
* Ser39006_009845: colanic acid biosynthesis acetyltransferase WcaF [K03818; EC 2.3.1.-]
* Ser39006_003810: UDP-N-acetylglucosamine--undecaprenyl-phosphate N-acetylglucosaminephosphotransferase [K02851; EC 2.7.8.33, 2.7.8.35]
* Ser39006_003855: lipopolysaccharide N-acetylmannosaminouronosyltransferase [K02852; EC 2.4.1.180]
* Ser39006_003845: TDP-N-acetylfucosamine:lipid II N-acetylfucosaminyltransferase [K12582; EC 2.4.1.325]
* Ser39006_001890: serine O-acetyltransferase [K00640; EC 2.3.1.30]
